Organism: Mus musculus (translated from human by orthology)
Evidence: text mining, prediction, high-throughput screens or automatic expansion of pathway diagrams; not curated as such by hand

Text-mined or predicted regulation:
1. Gata6 (Transcription factor GATA-6) induces transcription of [this gene product] [ExTRI; PMID 24265312]
2. Transcription factors without a cited paper, each regulates transcription of [this gene product]: Cebpa, Ctcf, Egr1, Esr1, Fos, Foxa1, Gata2, Sox2 [PAZAR, DoRothEA confidence D]; E2f7, Satb1 [ReMap, DoRothEA confidence D]

Target: Fgf5
Identifier: P15656
Protein name: Fibroblast growth factor 5